Pyridoxamine anabolism

Organism: Oryza longistaminata
Source: Plant Reactome R-OLO-1119303

Inferred computationally, by protein orthology, from the curated rice pathway; names of forms and residue numbers follow that pathway's proteins.

Part of: Cofactor biosyntheses

Steps:

1. Pyridoxal kinase
Inputs: ATP + PXL
Outputs: ADP + PXLP
Location: cytosol
Enzyme or catalyst: KN538962.1_FG011, pyridoxal kinase activity (EC 2.7.1.35)
Where:
  PXL = pyridoxal
  PXLP = pyridoxal 5'-phosphate(2-)

Members (1): KN538962.1_FG011